A KEGG organism pathway
Organism: Ptychodera flava (Eukaryotes > Animals > other Deuterostomes > Hemichordates)
Projected from a reference pathway through KEGG orthologs, so not all of it need apply to this organism.

Reaction sequence 1 (genes listed for only part of it)
(1) D-Glucose 1-phosphate => UDP-glucose. UTP + D-Glucose 1-phosphate <=> Diphosphate + UDP-glucose (R00289, EC 2.7.7.9). Catalysed by UTP--glucose-1-phosphate uridylyltransferase: 139148870, 139148917.
(2) UDP-glucose => Amylose. UDP-glucose + Amylose <=> UDP + Amylose (R00292, EC 2.4.1.11). Catalysed by glycogen synthase: 139139153; glycogenin: 139118380.
(3) From the substrate of step 1: D-Glucose 1-phosphate => ADP-glucose. Reaction R00948. No gene is listed for this step.
(4) ADP-glucose => Amylose. Reaction R02421. No gene is listed for this step.
(5) Amylose <=> Starch (R02110, EC 2.4.1.18). Catalysed by 1,4-alpha-glucan branching enzyme: 139114702.

Reaction sequence 2
(1) Starch => D-Glucose 1-phosphate. Starch + Orthophosphate <=> Amylose + D-Glucose 1-phosphate (R02111, EC 2.4.1.1). Catalysed by glycogen phosphorylase: 139150197; glycogen debranching enzyme: 139138990.
(2) D-Glucose 1-phosphate <=> D-Glucose 6-phosphate (R08639, EC 5.4.2.2). Catalysed by phosphoglucomutase: 139138531.

Further reactions
D-Glucose => D-Glucose 6-phosphate. ATP + D-Glucose <=> ADP + D-Glucose 6-phosphate (R00299, EC 2.7.1.1). Catalysed by hexokinase: 139120671, 139120681.
D-Glucose 6-phosphate => D-Glucose. D-Glucose 6-phosphate + H2O <=> D-Glucose + Orthophosphate (R00303, EC 3.1.3.9). Catalysed by glucose-6-phosphatase: 139117212.
alpha,alpha-Trehalose => D-Glucose. alpha,alpha-Trehalose + H2O <=> 2 D-Glucose (R00010, EC 3.2.1.28). Catalysed by alpha,alpha-trehalase: 139125292.
D-Glucose 6-phosphate <=> D-Fructose 6-phosphate (R00771, EC 5.3.1.9). Catalysed by glucose-6-phosphate isomerase: 139132709, 139147260.
Cellobiose => D-Glucose. Cellobiose + H2O <=> 2 D-Glucose (R00306, EC 3.2.1.21). Catalysed by beta-glucosidase: 139121195, 139121767, 139146304.
Cellulose => Cellodextrin. Cellulose + H2O <=> Cellulose + Cellodextrin (R11307, EC 3.2.1.4). Catalysed by endoglucanase: 139115758, 139115761, 139115762, 139115922, 139115924, 139115926, 139116357, 139118506, 139127322, 139129265, 139129517, 139129518, 139129520, 139129527, 139129540, 139129705, 139130237, 139132761, 139132762, 139139992, 139140087, 139140144, 139140145, 139140163, 139140177, 139140185, 139143151, 139144515, 139144656, 139144657, 139144658, 139144660, 139144661, 139147066, 139147382, 139147577, 139147578.
Cellodextrin => Cellobiose + D-Glucose. Cellodextrin + (n-2) H2O <=> (n-2) D-Glucose + Cellobiose (R02887, EC 3.2.1.21). Catalysed by beta-glucosidase: 139121195, 139121767, 139146304.
Cellodextrin <=> Cellobiose (R11308, EC 3.2.1.4). Catalysed by endoglucanase: 139115758, 139115761, 139115762, 139115922, 139115924, 139115926, 139116357, 139118506, 139127322, 139129265, 139129517, 139129518, 139129520, 139129527, 139129540, 139129705, 139130237, 139132761, 139132762, 139139992, 139140087, 139140144, 139140145, 139140163, 139140177, 139140185, 139143151, 139144515, 139144656, 139144657, 139144658, 139144660, 139144661, 139147066, 139147382, 139147577, 139147578.
Starch => D-Glucose. Starch + H2O <=> D-Glucose + Starch (R01790, EC 3.2.1.3). Catalysed by maltase-glucoamylase: 139120938.
Starch <=> Dextrin + Maltose (R02112, EC 3.2.1.1). Catalysed by alpha-amylase: 139118151, 139121952, 139122327, 139122348, 139122391, 139123623, 139138262, 139139642, 139140057, 139140060, 139140061, 139141250, 139148726, 139149650, 139150438.
Maltose => D-Glucose. Maltose + H2O <=> 2 D-Glucose (R00028, EC 3.2.1.20). Catalysed by alpha-glucosidase: 139127935, 139131473, 139150910; maltase-glucoamylase: 139120938; lysosomal alpha-glucosidase: 139151057, 139151062, 139151980, 139151981.
Dextrin => D-Glucose. Dextrin + H2O <=> D-Glucose + Dextrin (R01791, EC 3.2.1.3). Catalysed by maltase-glucoamylase: 139120938.
Maltodextrin => Maltose. Maltodextrin + H2O <=> Maltose (R11262, EC 3.2.1.1). Catalysed by alpha-amylase: 139118151, 139121952, 139122327, 139122348, 139122391, 139123623, 139138262, 139139642, 139140057, 139140060, 139140061, 139141250, 139148726, 139149650, 139150438.
UDP-glucose => D-Glucose 1-phosphate. UDP-glucose + H2O <=> UMP + D-Glucose 1-phosphate (R00287, EC 3.6.1.9). Catalysed by ectonucleotide pyrophosphatase/phosphodiesterase family member 1/3: 139133143, 139133453, 139133454, 139133455.
Sucrose => D-Glucose + D-Fructose. Sucrose + H2O <=> D-Fructose + D-Glucose (R00801, EC 3.2.1.20). Catalysed by alpha-glucosidase: 139127935, 139131473, 139150910; maltase-glucoamylase: 139120938; lysosomal alpha-glucosidase: 139151057, 139151062, 139151980, 139151981.
D-Fructose => D-Fructose 6-phosphate. ATP + D-Fructose <=> ADP + D-Fructose 6-phosphate (R00760, EC 2.7.1.1). Catalysed by hexokinase: 139120671, 139120681.
beta-D-Glucoside => D-Glucose. beta-D-Glucoside + H2O <=> D-Glucose + ROH (R03527, EC 3.2.1.21). Catalysed by beta-glucosidase: 139121195, 139121767, 139146304.

Other genes on the map
139130760: phosphopentomutase-like isoform X1 [K15779; EC 5.4.2.2, 5.4.2.7]
139122337

This pathway is Starch and sucrose metabolism - Ptychodera flava.
KEGG pathway pfll00500
Class: Metabolism > Carbohydrate metabolism

Modules complete in this genome
Glycogen degradation, glycogen => glucose-6P (M00855)
Glycogen biosynthesis, glucose-1P => glycogen/starch (M00854)
